Organism: Bradyrhizobium cajani. Proteins placed by automatic annotation (unreviewed entries).

Member: preQ1 synthase (EC 1.7.1.13). Genes: queF (GPL20_29555, A0A844THY5)
  7-aminomethyl-7-carbaguanine + 2 NADP(+) = 7-cyano-7-carbaguanine + 2 NADPH + 3 H(+) [RHEA:13409]
Member: tRNA-guanosine(34) preQ1 transglycosylase (EC 2.4.2.29). Genes: tgt (GPL20_22855, A0A844TGV5)
  7-aminomethyl-7-carbaguanine + guanosine(34) in tRNA = 7-aminomethyl-7-carbaguanosine(34) in tRNA + guanine [RHEA:24104]
Member: S-adenosylmethionine:tRNA ribosyltransferase-isomerase (EC 2.4.99.17). Genes: queA (GPL20_22830, A0A844TIZ1)
  7-aminomethyl-7-carbaguanosine(34) in tRNA + S-adenosyl-L-methionine = epoxyqueuosine(34) in tRNA + adenine + L-methionine + 2 H(+) [RHEA:32155]
Member: epoxyqueuosine reductase (EC 1.17.99.6). Genes: queG (GPL20_22565, A0A844T9K0)
  epoxyqueuosine(34) in tRNA + AH2 = queuosine(34) in tRNA + A + H2O [RHEA:32159]

Pathway: tRNA-queuosine biosynthesis (trna modification) in Bradyrhizobium cajani.
